Glycerol degradation via glycerol kinase pathway in Caryophanon latum

Class: Polyol metabolism. Proteins placed by automatic annotation (unreviewed entries).

Sub-pathway: sn-glycerol 3-phosphate from glycerol
Step 1 of 1: glycerol kinase (EC 2.7.1.30). Genes: glpK (A6K76_04090, A0A1C0Z489)
  glycerol + ATP = sn-glycerol 3-phosphate + ADP + H(+) [RHEA:21644]

Sub-pathway: glycerone phosphate from sn-glycerol 3-phosphate (anaerobic route)
Step 1 of 1: glycerol-3-phosphate dehydrogenase (EC 1.1.5.3). Genes: A6K76_15120 (A0A1C0YE78)
  a quinone + sn-glycerol 3-phosphate = dihydroxyacetone phosphate + a quinol [RHEA:18977]
